Fatty acid elongation - Eulemur rufifrons (Bennett's brown lemur)
KEGG pathway eruf00062
Organism: Eulemur rufifrons (Bennett's brown lemur) (Eukaryotes > Animals > Mammals > Primates)
Genes are placed on KEGG's reference pathway by orthology. The organism may not use every step.
Only part of this genome's gene assignments is listed here.
Class: Metabolism > Lipid metabolism

## Fatty acid elongation in mitochondria (module M00085, complete in this genome)
1) Acyl-CoA + Acetyl-CoA => 3-Oxoacyl-CoA. Acyl-CoA + Acetyl-CoA <=> CoA + 3-Oxoacyl-CoA (R00391, EC 2.3.1.16). Catalysed by acetyl-CoA acyltransferase 2: ACAA2 (138383454); acetyl-CoA acyltransferase: HADHB (138400238).
2) 3-Oxoacyl-CoA <=> (3S)-3-Hydroxyacyl-CoA. (3S)-3-Hydroxyacyl-CoA + NAD+ <=> 3-Oxoacyl-CoA + NADH + H+ (R01778, EC 1.1.1.211, 1.1.1.35). Catalysed by 3-hydroxyacyl-CoA dehydrogenase: HADH (138375474); enoyl-CoA hydratase / long-chain 3-hydroxyacyl-CoA dehydrogenase: HADHA (138399608).
3) (3S)-3-Hydroxyacyl-CoA <=> trans-2,3-Dehydroacyl-CoA. (3S)-3-Hydroxyacyl-CoA <=> trans-2,3-Dehydroacyl-CoA + H2O (R02685, EC 4.2.1.17). Catalysed by enoyl-CoA hydratase: ECHS1 (138376075); enoyl-CoA hydratase / long-chain 3-hydroxyacyl-CoA dehydrogenase: HADHA.
4) trans-2,3-Dehydroacyl-CoA => Acyl-CoA. Acyl-CoA + NADP+ <=> trans-2,3-Dehydroacyl-CoA + NADPH + H+ (R07162, EC 1.3.1.38). Catalysed by mitochondrial enoyl-[acyl-carrier protein] reductase / trans-2-enoyl-CoA reductase: MECR (138389302).
5) From the substrate of step 1: Butanoyl-CoA + Acetyl-CoA => 3-Oxohexanoyl-CoA. Acetyl-CoA + Butanoyl-CoA <=> CoA + 3-Oxohexanoyl-CoA (R01177, EC 2.3.1.16). Catalysed by acetyl-CoA acyltransferase 2: ACAA2; acetyl-CoA acyltransferase: HADHB.
6) 3-Oxohexanoyl-CoA <=> (S)-Hydroxyhexanoyl-CoA. (S)-Hydroxyhexanoyl-CoA + NAD+ <=> 3-Oxohexanoyl-CoA + NADH + H+ (R04748, EC 1.1.1.211, 1.1.1.35). Catalysed by 3-hydroxyacyl-CoA dehydrogenase: HADH; enoyl-CoA hydratase / long-chain 3-hydroxyacyl-CoA dehydrogenase: HADHA.
7) (S)-Hydroxyhexanoyl-CoA <=> trans-Hex-2-enoyl-CoA. (S)-Hydroxyhexanoyl-CoA <=> trans-Hex-2-enoyl-CoA + H2O (R04749, EC 4.2.1.17). Catalysed by enoyl-CoA hydratase: ECHS1; enoyl-CoA hydratase / long-chain 3-hydroxyacyl-CoA dehydrogenase: HADHA.
8) trans-Hex-2-enoyl-CoA => Hexanoyl-CoA. trans-Hex-2-enoyl-CoA + NADPH + H+ <=> Hexanoyl-CoA + NADP+ (R06985, EC 1.3.1.38). Catalysed by mitochondrial enoyl-[acyl-carrier protein] reductase / trans-2-enoyl-CoA reductase: MECR.
9) Hexanoyl-CoA + Acetyl-CoA => 3-Oxooctanoyl-CoA. Hexanoyl-CoA + Acetyl-CoA <=> CoA + 3-Oxooctanoyl-CoA (R04747, EC 2.3.1.16). Catalysed by acetyl-CoA acyltransferase 2: ACAA2; acetyl-CoA acyltransferase: HADHB.
10) 3-Oxooctanoyl-CoA <=> (S)-3-Hydroxyoctanoyl-CoA. (S)-3-Hydroxyoctanoyl-CoA + NAD+ <=> 3-Oxooctanoyl-CoA + NADH + H+ (R04745, EC 1.1.1.211, 1.1.1.35). Catalysed by 3-hydroxyacyl-CoA dehydrogenase: HADH; enoyl-CoA hydratase / long-chain 3-hydroxyacyl-CoA dehydrogenase: HADHA.
11) (S)-3-Hydroxyoctanoyl-CoA <=> trans-Oct-2-enoyl-CoA. (S)-3-Hydroxyoctanoyl-CoA <=> trans-Oct-2-enoyl-CoA + H2O (R04746, EC 4.2.1.17). Catalysed by enoyl-CoA hydratase: ECHS1; enoyl-CoA hydratase / long-chain 3-hydroxyacyl-CoA dehydrogenase: HADHA.
12) trans-Oct-2-enoyl-CoA => Octanoyl-CoA. Octanoyl-CoA + NADP+ <=> trans-Oct-2-enoyl-CoA + NADPH + H+ (R03776, EC 1.3.1.38). Catalysed by mitochondrial enoyl-[acyl-carrier protein] reductase / trans-2-enoyl-CoA reductase: MECR.
13) Octanoyl-CoA + Acetyl-CoA => 3-Oxodecanoyl-CoA. Octanoyl-CoA + Acetyl-CoA <=> CoA + 3-Oxodecanoyl-CoA (R03778, EC 2.3.1.16). Catalysed by acetyl-CoA acyltransferase 2: ACAA2; acetyl-CoA acyltransferase: HADHB.
14) 3-Oxodecanoyl-CoA <=> (S)-Hydroxydecanoyl-CoA. (S)-Hydroxydecanoyl-CoA + NAD+ <=> 3-Oxodecanoyl-CoA + NADH + H+ (R04743, EC 1.1.1.211, 1.1.1.35). Catalysed by 3-hydroxyacyl-CoA dehydrogenase: HADH; enoyl-CoA hydratase / long-chain 3-hydroxyacyl-CoA dehydrogenase: HADHA.
15) (S)-Hydroxydecanoyl-CoA <=> trans-Dec-2-enoyl-CoA. (S)-Hydroxydecanoyl-CoA <=> trans-Dec-2-enoyl-CoA + H2O (R04744, EC 4.2.1.17). Catalysed by enoyl-CoA hydratase: ECHS1; enoyl-CoA hydratase / long-chain 3-hydroxyacyl-CoA dehydrogenase: HADHA.
16) trans-Dec-2-enoyl-CoA => Decanoyl-CoA. Decanoyl-CoA + NADP+ <=> trans-Dec-2-enoyl-CoA + NADPH + H+ (R04753, EC 1.3.1.38). Catalysed by mitochondrial enoyl-[acyl-carrier protein] reductase / trans-2-enoyl-CoA reductase: MECR.
17) Decanoyl-CoA + Acetyl-CoA => 3-Oxododecanoyl-CoA. Decanoyl-CoA + Acetyl-CoA <=> CoA + 3-Oxododecanoyl-CoA (R04742, EC 2.3.1.16). Catalysed by acetyl-CoA acyltransferase 2: ACAA2; acetyl-CoA acyltransferase: HADHB.
18) 3-Oxododecanoyl-CoA <=> (S)-3-Hydroxydodecanoyl-CoA. (S)-3-Hydroxydodecanoyl-CoA + NAD+ <=> 3-Oxododecanoyl-CoA + NADH + H+ (R04741, EC 1.1.1.211, 1.1.1.35). Catalysed by 3-hydroxyacyl-CoA dehydrogenase: HADH; enoyl-CoA hydratase / long-chain 3-hydroxyacyl-CoA dehydrogenase: HADHA.
19) (S)-3-Hydroxydodecanoyl-CoA <=> 2-trans-Dodecenoyl-CoA. (S)-3-Hydroxydodecanoyl-CoA <=> 2-trans-Dodecenoyl-CoA + H2O (R04170, EC 4.2.1.17). Catalysed by enoyl-CoA hydratase: ECHS1; enoyl-CoA hydratase / long-chain 3-hydroxyacyl-CoA dehydrogenase: HADHA.
20) 2-trans-Dodecenoyl-CoA => Lauroyl-CoA. Lauroyl-CoA + NADP+ <=> 2-trans-Dodecenoyl-CoA + NADPH + H+ (R03856, EC 1.3.1.38). Catalysed by mitochondrial enoyl-[acyl-carrier protein] reductase / trans-2-enoyl-CoA reductase: MECR.
21) Lauroyl-CoA + Acetyl-CoA => 3-Oxotetradecanoyl-CoA. Lauroyl-CoA + Acetyl-CoA <=> CoA + 3-Oxotetradecanoyl-CoA (R03858, EC 2.3.1.16). Catalysed by acetyl-CoA acyltransferase 2: ACAA2; acetyl-CoA acyltransferase: HADHB.
22) 3-Oxotetradecanoyl-CoA <=> (S)-3-Hydroxytetradecanoyl-CoA. (S)-3-Hydroxytetradecanoyl-CoA + NAD+ <=> 3-Oxotetradecanoyl-CoA + NADH (R04739, EC 1.1.1.211, 1.1.1.35). Catalysed by 3-hydroxyacyl-CoA dehydrogenase: HADH; enoyl-CoA hydratase / long-chain 3-hydroxyacyl-CoA dehydrogenase: HADHA.
23) (S)-3-Hydroxytetradecanoyl-CoA <=> trans-Tetradec-2-enoyl-CoA. (S)-3-Hydroxytetradecanoyl-CoA <=> trans-Tetradec-2-enoyl-CoA + H2O (R04740, EC 4.2.1.17). Catalysed by enoyl-CoA hydratase: ECHS1; enoyl-CoA hydratase / long-chain 3-hydroxyacyl-CoA dehydrogenase: HADHA.
24) trans-Tetradec-2-enoyl-CoA => Tetradecanoyl-CoA. Tetradecanoyl-CoA + NADP+ <=> trans-Tetradec-2-enoyl-CoA + NADPH + H+ (R03989, EC 1.3.1.38). Catalysed by mitochondrial enoyl-[acyl-carrier protein] reductase / trans-2-enoyl-CoA reductase: MECR.
25) Tetradecanoyl-CoA + Acetyl-CoA => 3-Oxopalmitoyl-CoA. Tetradecanoyl-CoA + Acetyl-CoA <=> CoA + 3-Oxopalmitoyl-CoA (R03991, EC 2.3.1.16). Catalysed by acetyl-CoA acyltransferase 2: ACAA2; acetyl-CoA acyltransferase: HADHB.
26) 3-Oxopalmitoyl-CoA <=> (S)-3-Hydroxyhexadecanoyl-CoA. (S)-3-Hydroxyhexadecanoyl-CoA + NAD+ <=> 3-Oxopalmitoyl-CoA + NADH + H+ (R04737, EC 1.1.1.211, 1.1.1.35). Catalysed by 3-hydroxyacyl-CoA dehydrogenase: HADH; enoyl-CoA hydratase / long-chain 3-hydroxyacyl-CoA dehydrogenase: HADHA.
27) (S)-3-Hydroxyhexadecanoyl-CoA <=> trans-Hexadec-2-enoyl-CoA. (S)-3-Hydroxyhexadecanoyl-CoA <=> trans-Hexadec-2-enoyl-CoA + H2O (R04738, EC 4.2.1.17). Catalysed by enoyl-CoA hydratase: ECHS1; enoyl-CoA hydratase / long-chain 3-hydroxyacyl-CoA dehydrogenase: HADHA.
28) trans-Hexadec-2-enoyl-CoA => Palmitoyl-CoA. Palmitoyl-CoA + NADP+ <=> trans-Hexadec-2-enoyl-CoA + NADPH + H+ (R01278, EC 1.3.1.38). Catalysed by mitochondrial enoyl-[acyl-carrier protein] reductase / trans-2-enoyl-CoA reductase: MECR.

## Further reactions
  Palmitoyl-CoA => Hexadecanoic acid. Palmitoyl-CoA + H2O <=> CoA + Hexadecanoic acid (R01274, EC 3.1.2.2, 3.1.2.22). Catalysed by acyl-coenzyme A thioesterase 1/2/4: ACOT4 (138380715), 138398607; palmitoyl-protein thioesterase: PPT1 (138389414), PPT2 (138395636); acyl-coenzyme A thioesterase 7: ACOT7 (138389117).
  Malonyl-CoA + Very-long-chain acyl-CoA => Very-long-chain 3-oxoacyl-CoA. Very-long-chain acyl-CoA + Malonyl-CoA <=> Very-long-chain 3-oxoacyl-CoA + CO2 + CoA (R10825, EC 2.3.1.199). Catalysed by elongation of very long chain fatty acids protein 6: ELOVL6 (138375526); elongation of very long chain fatty acids protein 5: ELOVL5 (138395385); elongation of very long chain fatty acids protein 4: ELOVL4 (138395777); elongation of very long chain fatty acids protein 7: ELOVL7 (138398268).
  Very-long-chain 3-oxoacyl-CoA => Very-long-chain (3R)-3-hydroxyacyl-CoA. Very-long-chain (3R)-3-hydroxyacyl-CoA + NADP+ <=> Very-long-chain 3-oxoacyl-CoA + NADPH + H+ (R10826, EC 1.1.1.330). Catalysed by 17beta-estradiol 17-dehydrogenase / very-long-chain 3-oxoacyl-CoA reductase: HSD17B12 (138384356).
  Very-long-chain (3R)-3-hydroxyacyl-CoA => Very-long-chain trans-2,3-dehydroacyl-CoA. Very-long-chain (3R)-3-hydroxyacyl-CoA <=> Very-long-chain trans-2,3-dehydroacyl-CoA + H2O (R10827, EC 4.2.1.134). Catalysed by very-long-chain (3R)-3-hydroxyacyl-CoA dehydratase: HACD1 (138375296), HACD3 (138375320), HACD2 (138386348), HACD4 (138387303).
  Very-long-chain trans-2,3-dehydroacyl-CoA => Long-chain acyl-CoA. Very-long-chain acyl-CoA + NADP+ <=> Very-long-chain trans-2,3-dehydroacyl-CoA + NADPH + H+ (R10828, EC 1.3.1.93). Catalysed by very-long-chain enoyl-CoA reductase: TECR (138389103).
  Long-chain acyl-CoA => Long-chain fatty acid. Long-chain acyl-CoA + H2O <=> Long-chain fatty acid + CoA (R09450, EC 3.1.2.2). Catalysed by acyl-coenzyme A thioesterase 1/2/4: ACOT4, 138398607; acyl-coenzyme A thioesterase THEM4: THEM4 (138390003); acyl-coenzyme A thioesterase 7: ACOT7; acyl-coenzyme A thioesterase THEM5: THEM5 (138390004); acyl-coenzyme A thioesterase MBLAC2: MBLAC2 (138398202).

## Modules complete in this genome
  Fatty acid elongation in endoplasmic reticulum (M00415)
  Fatty acid elongation in mitochondria (M00085)
